EMBL GEMs Acetobacter nitrogenifigens DSM 23921 LMG 23498: Transport, extracellular
Organism: Acetobacter nitrogenifigens DSM 23921 LMG 23498
37 reactions and 21 genes.
The model file names no subsystems; reactions are grouped by the subsystem or pathway that their identifiers have in BiGG, VMH, KEGG or MetaCyc, so a group may be only a fragment of its pathway.

1. 4 aminobutyrate reversible transport in via proton symport (ABUTt2r)
   4-Aminobutanoate [extracellular space] + H+ [extracellular space] <-> 4-Aminobutanoate [cytosol] + H+ [cytosol]
   Genes: WP_084440270.1

2. Acetoacetate transport via proton symport (ACACt2)
   Acetoacetate [extracellular space] + H+ [extracellular space] <-> Acetoacetate [cytosol] + H+ [cytosol]
   Genes: WP_026398015.1

3. Acetaldehyde reversible transport (ACALDt)
   Acetaldehyde [extracellular space] <-> Acetaldehyde [cytosol]
   Genes: none (spontaneous)

4. 2 oxoglutarate reversible transport via symport (AKGt2r)
   2-Oxoglutarate [extracellular space] + H+ [extracellular space] <-> 2-Oxoglutarate [cytosol] + H+ [cytosol]
   Genes: WP_026398875.1

5. L arganine reversible transport via proton symport (ARGt2r)
   L-Arginine [extracellular space] + H+ [extracellular space] -> L-Arginine [cytosol] + H+ [cytosol]
   Genes: WP_026398095.1

6. ARGtiDF (ARGt5r)
   L-Arginine [extracellular space] <-> L-Arginine [cytosol]
   Genes: WP_084440428.1

7. Aspartate transport via proton symport (2 H) (ASPt2_2)
   L-Aspartate [extracellular space] + 2 H+ [extracellular space] -> L-Aspartate [cytosol] + 2 H+ [cytosol]
   Genes: WP_035376243.1

8. Butyrate transport via proton symport, reversible (BUTt2r)
   Butyrate (n-C4:0) [extracellular space] + H+ [extracellular space] <-> Butyrate (n-C4:0) [cytosol] + H+ [cytosol]
   Genes: WP_026398015.1

9. Benzoate transport (diffusion) (BZt)
   Benzoate [extracellular space] <-> Benzoate [cytosol]
   Genes: none (spontaneous)

10. Citrate reversible transport via symport (CITt2r)
   Citrate [extracellular space] + H+ [extracellular space] -> Citrate [cytosol] + H+ [cytosol]
   Genes: WP_026396636.1

11. CO2 transporter via diffusion (CO2t)
   CO2 [extracellular space] <-> CO2 [cytosol]
   Genes: none (spontaneous)

12. Deoxyadenosine transport in via proton symport (DADNt2)
   Deoxyadenosine [extracellular space] + H+ [extracellular space] -> Deoxyadenosine [cytosol] + H+ [cytosol]
   Genes: WP_026398275.1 or WP_051292122.1

13. Deoxycytidine transport in via proton symport (DCYTt2)
   Deoxycytidine [extracellular space] + H+ [extracellular space] -> Deoxycytidine [cytosol] + H+ [cytosol]
   Genes: WP_026398275.1

14. Deoxyuridine transport in via proton symport (DURIt2)
   Deoxyuridine [extracellular space] + H+ [extracellular space] -> Deoxyuridine [cytosol] + H+ [cytosol]
   Genes: WP_026398275.1

15. L-fucose transport via proton symport (FUCt)
   L-Fucose [extracellular space] + H+ [extracellular space] <-> L-Fucose [cytosol] + H+ [cytosol]
   Genes: WP_051292221.1

16. Fumarate transport via proton symport (2 H) (FUMt2_2)
   Fumarate [extracellular space] + 2 H+ [extracellular space] -> Fumarate [cytosol] + 2 H+ [cytosol]
   Genes: WP_035376243.1

17. Glycerol transport via channel (GLYCt)
   Glycerol [cytosol] <-> Glycerol [extracellular space]
   Genes: WP_026397837.1 or WP_084440287.1

18. Guanosine transport in via proton symport (GSNt2)
   Guanosine [extracellular space] + H+ [extracellular space] -> Guanosine [cytosol] + H+ [cytosol]
   Genes: WP_051292122.1

19. H2O transport via diffusion (H2Ot)
   H2O [extracellular space] <-> H2O [cytosol]
   Genes: WP_084440287.1 (can also be spontaneous)

20. H2St
   Hydrogen sulfide [extracellular space] <-> Hydrogen sulfide [cytosol]
   Genes: none (spontaneous)

21. Potassium reversible transport  via proton symport (Kt2r)
   H+ [extracellular space] + Potassium [extracellular space] -> H+ [cytosol] + Potassium [cytosol]
   Genes: WP_026396581.1

22. L lactate reversible transport via proton symport (L_LACt2r)
   H+ [extracellular space] + L-Lactate [extracellular space] <-> H+ [cytosol] + L-Lactate [cytosol]
   Genes: WP_035375997.1

23. LYStiDF (LYSt5r)
   L-Lysine [extracellular space] <-> L-Lysine [cytosol]
   Genes: WP_084440428.1

24. Malate transport via proton symport (2 H) (MALt2_2)
   2 H+ [extracellular space] + L-Malate [extracellular space] -> 2 H+ [cytosol] + L-Malate [cytosol]
   Genes: WP_035376243.1

25. Sodium proton antiporter  HNA is 11 (NAt3_1)
   Sodium [cytosol] + H+ [extracellular space] -> H+ [cytosol] + Sodium [extracellular space]
   Genes: WP_026397024.1 or WP_026399235.1

26. Ammonia reversible transport (NH4t)
   Ammonium [extracellular space] <-> Ammonium [cytosol]
   Genes: none (spontaneous)

27. NO transport (diffusion) (NOt)
   Nitric oxide [extracellular space] <-> Nitric oxide [cytosol]

28. O2 transport  diffusion (O2t)
   O2 [extracellular space] <-> O2 [cytosol]
   Genes: none (spontaneous)

29. Ornithine transport via diffusion (ORNt)
   Ornithine [extracellular space] <-> Ornithine [cytosol]
   Genes: WP_084440428.1

30. Phosphate reversible transport via symport (PIt2r)
   H+ [extracellular space] + Phosphate [extracellular space] <-> H+ [cytosol] + Phosphate [cytosol]
   Genes: WP_026396667.1

31. L proline reversible transport via proton symport (PROt2r)
   H+ [extracellular space] + L-Proline [extracellular space] <-> H+ [cytosol] + L-Proline [cytosol]
   Genes: WP_026398279.1 or WP_026398865.1

32. Pyruvate transport in via proton symport (PYRt2)
   H+ [extracellular space] + Pyruvate [extracellular space] <-> H+ [cytosol] + Pyruvate [cytosol]
   Genes: WP_035375997.1

33. Spermidine transport out via proton antiport (SPMDt3)
   Spermidine [cytosol] + H+ [extracellular space] -> H+ [cytosol] + Spermidine [extracellular space]
   Genes: WP_051292216.1

34. Succinate transport via proton symport (2 H) (SUCCt2_2)
   2 H+ [extracellular space] + Succinate [extracellular space] -> 2 H+ [cytosol] + Succinate [cytosol]
   Genes: WP_035376243.1

35. Succinate transport via proton symport (SUCCt2r)
   H+ [extracellular space] + Succinate [extracellular space] <-> H+ [cytosol] + Succinate [cytosol]
   Genes: WP_026398292.1

36. Uridine transport in via proton symport (URIt2)
   H+ [extracellular space] + Uridine [extracellular space] -> H+ [cytosol] + Uridine [cytosol]
   Genes: WP_026398275.1

37. Xanthosine transport in via proton symport (XTSNt2)
   H+ [extracellular space] + Xanthosine [extracellular space] <-> H+ [cytosol] + Xanthosine [cytosol]
   Genes: WP_051292122.1

Genes: WP_084440270.1, WP_026398015.1, WP_026398875.1, WP_026398095.1, WP_084440428.1, WP_035376243.1, WP_026396636.1, WP_026398275.1, WP_051292122.1, WP_051292221.1, WP_026397837.1, WP_084440287.1, WP_026396581.1, WP_035375997.1, WP_026397024.1, WP_026399235.1, WP_026396667.1, WP_026398279.1, WP_026398865.1, WP_051292216.1, WP_026398292.1